# Vibrio cholerae infection - Xanthomonas sontii
KEGG pathway xso05110
Organism: Xanthomonas sontii (Prokaryotes > Bacteria > other Gammaproteobacteria > Xanthomonas)
Derived from the reference map by orthology, which does not show that the pathway is active here.
Only part of this genome's gene assignments is listed here.
Class: Human Diseases > Infectious disease: bacterial

Cholera toxin (CTX) is one of the main virulence factors of Vibrio cholerae. Once secreted, CTX B-chain (CTXB) binds to ganglioside GM1 on the surface of the host's cells. After binding takes place, the entire CTX complex is carried from plasma membrane (PM) to endoplasmic reticulum (ER). In the ER, the A-chain (CTXA) is recognized by protein disulfide isomerase (PDI), unfolded, and delivered to the membrane where the membrane-associated ER-oxidase, Ero1, oxidizes PDI to release the CTXA into the protein-conducting channel, Sec61. CTXA is then retro-translocated to the cytosol and induces water and electrolyte secretion by increasing cAMP levels via adenylate cyclase (AC) to exert toxicity. Other than CTX, Vibrio cholerae generates several toxins that are perilous to eukaryotic cells. Zonula occludens toxin (ZOT) causes tight junction disruption through protein kinase C-dependent actin polymerization. RTX toxin (RtxA) causes actin depolymerization by covalently cross-linking actin monomers into dimers, trimers, and higher multimers. Vibrio cholerae cytolysin (VCC) is an important pore-forming toxin. The assembly of VCC anion channels in cells cause vacuolization and lysis.

Genes:
  RAB70_06355: vibriolysin [K08604; EC 3.4.24.25]
